# Tyrosine metabolism - Caulobacter flavus
KEGG pathway cfh00350
Organism: Caulobacter flavus (Prokaryotes > Bacteria > Alphaproteobacteria > Caulobacter)
Derived from the reference map by orthology, which does not show that the pathway is active here.
Class: Metabolism > Amino acid metabolism

[Tyrosine degradation, tyrosine => homogentisate (module M00044, partly present)]
(1) L-Tyrosine <=> 3-(4-Hydroxyphenyl)pyruvate. L-Tyrosine + 2-Oxoglutarate <=> 3-(4-Hydroxyphenyl)pyruvate + L-Glutamate (R00734, EC 2.6.1.1, 2.6.1.9). Catalysed by aspartate aminotransferase: C1707_23685; histidinol-phosphate aminotransferase: C1707_12045, hisC (C1707_13365).
(2) 3-(4-Hydroxyphenyl)pyruvate => Homogentisate. 3-(4-Hydroxyphenyl)pyruvate + Oxygen <=> Homogentisate + CO2 (R02521, EC 1.13.11.27). Catalysed by 4-hydroxyphenylpyruvate dioxygenase: hppD (C1707_13370).
(3) Homogentisate => 4-Maleylacetoacetate. Homogentisate + Oxygen <=> 4-Maleylacetoacetate (R02519, EC 1.13.11.5). Catalysed by homogentisate 1,2-dioxygenase: C1707_13375.
(4) 4-Maleylacetoacetate <=> 4-Fumarylacetoacetate (R03181, EC 5.2.1.2). Catalysed by maleylacetoacetate isomerase: maiA (C1707_05335), maiA (C1707_18675).
(5) 4-Fumarylacetoacetate => Acetoacetate + Fumarate. Acetoacetate + Fumarate <=> 4-Fumarylacetoacetate + H2O (R01364, EC 3.7.1.2). Catalysed by fumarylacetoacetate (FAA) hydrolase: C1707_13380.

[Further reactions]
- L-Tyrosine => 3,4-Dihydroxy-L-phenylalanine. L-Tyrosine + Oxygen <=> 3,4-Dihydroxy-L-phenylalanine + H2O (R00731, EC 1.14.18.1). Catalysed by tyrosinase: C1707_03765, C1707_11730, C1707_13170.
- 3,4-Dihydroxyphenylacetaldehyde => 3,4-Dihydroxyphenylacetate. 3,4-Dihydroxyphenylacetaldehyde + NAD+ + H2O <=> 3,4-Dihydroxyphenylacetate + NADH + H+ (R03300, EC 1.2.1.39). Catalysed by phenylacetaldehyde dehydrogenase: C1707_20565, C1707_20575.
- 5,6-Dihydroxyindole => Indole-5,6-quinone. 2 5,6-Dihydroxyindole + Oxygen <=> 2 Indole-5,6-quinone + 2 H2O (R04884, EC 1.14.18.1). Catalysed by tyrosinase: C1707_03765, C1707_11730, C1707_13170.
- Tyramine => 4-Hydroxyphenylacetaldehyde. Tyramine + H2O + Oxygen <=> 4-Hydroxyphenylacetaldehyde + Ammonia + Hydrogen peroxide (R02382, EC 1.4.3.4). Catalysed by monoamine oxidase: C1707_11275, C1707_12185, C1707_15870.
- 4-Hydroxyphenylacetaldehyde <=> 4-Hydroxyphenylacetate. 4-Hydroxyphenylacetaldehyde + NAD+ + H2O <=> 4-Hydroxyphenylacetate + NADH + H+ (R02695, EC 1.2.1.39). Catalysed by phenylacetaldehyde dehydrogenase: C1707_20565, C1707_20575.
- 2,5-Dihydroxybenzoate => Maleylpyruvate. 2,5-Dihydroxybenzoate + Oxygen <=> Maleylpyruvate (R02656, EC 1.13.11.4). Catalysed by gentisate 1,2-dioxygenase: gtdA (C1707_18690).
- 3-Fumarylpyruvate => Pyruvate + Fumarate. 3-Fumarylpyruvate + H2O <=> Fumarate + Pyruvate (R01085, EC 3.7.1.20). Catalysed by fumarylpyruvate hydrolase: C1707_05340, C1707_18685.
- L-Tyrosine => Dopaquinone. 3,4-Dihydroxy-L-phenylalanine + L-Tyrosine + Oxygen <=> Dopaquinone + 3,4-Dihydroxy-L-phenylalanine + H2O (R02078, EC 1.14.18.1). Catalysed by tyrosinase: C1707_03765, C1707_11730, C1707_13170.
- Succinate semialdehyde => Succinate. Succinate semialdehyde + NAD+ + H2O <=> Succinate + NADH + H+ (R00713, EC 1.2.1.16). Catalysed by succinate-semialdehyde dehydrogenase / glutarate-semialdehyde dehydrogenase: gabD (C1707_11925).
- Succinate semialdehyde => Succinate. Succinate semialdehyde + NADP+ + H2O <=> Succinate + NADPH + H+ (R00714, EC 1.2.1.16, 1.2.1.79). Catalysed by succinate-semialdehyde dehydrogenase / glutarate-semialdehyde dehydrogenase: gabD.
- Dopamine => 3,4-Dihydroxyphenylacetaldehyde. Dopamine + H2O + Oxygen <=> 3,4-Dihydroxyphenylacetaldehyde + Ammonia + Hydrogen peroxide (R04300, EC 1.4.3.4). Catalysed by monoamine oxidase: C1707_11275, C1707_12185, C1707_15870.
- 3-Methoxytyramine => 3-Methoxy-4-hydroxyphenylacetaldehyde. 3-Methoxytyramine + H2O + Oxygen <=> 3-Methoxy-4-hydroxyphenylacetaldehyde + Hydrogen peroxide + Ammonia (R04890, EC 1.4.3.4). Catalysed by monoamine oxidase: C1707_11275, C1707_12185, C1707_15870.
- L-Noradrenaline => 3,4-Dihydroxymandelaldehyde. L-Noradrenaline + H2O + Oxygen <=> 3,4-Dihydroxymandelaldehyde + Ammonia + Hydrogen peroxide (R02532, EC 1.4.3.4). Catalysed by monoamine oxidase: C1707_11275, C1707_12185, C1707_15870.
- L-Normetanephrine => 3-Methoxy-4-hydroxyphenylglycolaldehyde. L-Normetanephrine + H2O + Oxygen <=> 3-Methoxy-4-hydroxyphenylglycolaldehyde + Ammonia + Hydrogen peroxide (R04893, EC 1.4.3.4). Catalysed by monoamine oxidase: C1707_11275, C1707_12185, C1707_15870.
- L-Adrenaline => 3,4-Dihydroxymandelaldehyde. L-Adrenaline + H2O + Oxygen <=> 3,4-Dihydroxymandelaldehyde + Methylamine + Hydrogen peroxide (R02919, EC 1.4.3.4). Catalysed by monoamine oxidase: C1707_11275, C1707_12185, C1707_15870.
- L-Metanephrine => 3-Methoxy-4-hydroxyphenylglycolaldehyde. L-Metanephrine + H2O + Oxygen <=> 3-Methoxy-4-hydroxyphenylglycolaldehyde + Hydrogen peroxide + Methylamine (R04894, EC 1.4.3.4). Catalysed by monoamine oxidase: C1707_11275, C1707_12185, C1707_15870.
- 3,4-Dihydroxyphenylethyleneglycol <=> 3,4-Dihydroxymandelaldehyde. 3,4-Dihydroxyphenylethyleneglycol + NAD+ <=> 3,4-Dihydroxymandelaldehyde + NADH + H+ (R04880, EC 1.1.1.1). Catalysed by S-(hydroxymethyl)glutathione dehydrogenase / alcohol dehydrogenase: C1707_00785, C1707_11505.

[Compounds on the reference map, across all species]
Pyruvate; Succinate; L-Tyrosine; Fumarate; Phenol; Acetoacetate; Succinate semialdehyde; 3,4-Dihydroxy-L-phenylalanine; Tyramine; Hydroquinone; Homogentisate; L-Noradrenaline; 2,5-Dihydroxybenzoate; 4-Hydroxyphenylacetate; L-Adrenaline; 4-Coumarate; Dopaquinone; 4-Maleylacetoacetate; 3,5-Diiodo-L-tyrosine; 4-Fumarylacetoacetate; 3,4-Dihydroxyphenylacetate; 3-(4-Hydroxyphenyl)pyruvate; Maleic acid; L-Dopachrome; Thyroxine; Rosmarinate; Maleylpyruvate; N-Methyltyramine; Triiodothyronine; 3-Fumarylpyruvate; 3-Iodo-L-tyrosine; 2-Oxohept-3-enedioate; 4-Chlorophenylacetate; Dopamine; 4-Hydroxyphenylacetaldehyde; (R)-3-(4-Hydroxyphenyl)lactate; 3,4-Dihydroxyphenylacetaldehyde; 3-(3,4-Dihydroxyphenyl)pyruvate; 5-Carboxy-2-oxohept-3-enedioate; 5,6-Dihydroxyindole-2-carboxylate; 5-Carboxymethyl-2-hydroxymuconate; 3-Amino-3-(4-hydroxyphenyl)propanoate; 2-Hydroxy-5-carboxymethylmuconate semialdehyde; 4-(L-Alanin-3-yl)-2-hydroxy-cis,cis-muconate 6-semialdehyde; 5-(L-Alanin-3-yl)-2-hydroxy-cis,cis-muconate 6-semialdehyde; 4-Hydroxyphenylacetyl-CoA; 2-Hydroxy-3-(4-hydroxyphenyl)propenoate; 3,4-Dihydroxyphenylethyleneglycol; 3,4-Dihydroxymandelaldehyde; 5,6-Dihydroxyindole; Indole-5,6-quinone; 3,4-Dihydroxymandelate; 3-Methoxy-4-hydroxyphenylacetaldehyde; Homovanillate; 3-Methoxy-4-hydroxyphenylglycolaldehyde; 3-Methoxy-4-hydroxymandelate; Gentisate aldehyde; 3-Methoxytyramine; L-Metanephrine; L-Normetanephrine; 3-Hydroxyphenylacetate; 3-Methoxy-4-hydroxyphenylethyleneglycol; 4-Hydroxyphenylacetylglutamic acid; p-Hydroxyphenylacetylglycine; 2-Hydroxyhepta-2,4-dienedioate; 2-Carboxy-2,3-dihydro-5,6-dihydroxyindole; 4-Hydroxyphenylethanol; Salidroside; Stizolobate; Stizolobinate; Hordenine; 2,4-Dihydroxyhept-2-enedioate; 3,4-Dihydroxyphenylpropanoate; Cysteinyldopa; Phaeomelanin; Eumelanin; 5,6-Indolequinone-2-carboxylic acid; (R)-3-(3,4-Dihydroxyphenyl)lactate; Atromentin

[Related pathways]
- Citrate cycle (TCA cycle); Phenylalanine metabolism; Phenylalanine, tyrosine and tryptophan biosynthesis; Pyruvate metabolism; Butanoate metabolism
